Trandolapril ACE Inhibitor Action Pathway (SMP0123104, PW124449)

Organism: Homo sapiens
Category: Metabolite Pathway / Drug Action

Reactions among these elements
1. Angiotensin I => Angiotensin II; catalysed by Angiotensin-converting enzyme (ACE), Chymase (CMA1), Cathepsin G (CTSG)

Proteins
Type-1 angiotensin II receptor (AGTR1, P30556); Excitatory amino acid transporter 3 (SLC1A1, P43005); Cathepsin G (CTSG, P08311); Chymase (CMA1, P23946); Angiotensinogen (AGT, P01019); Renin (REN, P00797); Angiotensin-converting enzyme (ACE, P12821); Transporter

Genes in the diagram
GRIN2A

Compounds and other labels in the diagram
Activation; Aldosterone; Angiotensin I; Angiotensin II; Hydrogen Ion; Inhibition; L-Glutamic acid; Liver; Sodium; Trandolapril; Trandolaprilat; Vasopressin; Water

Description
Trandolapril is an angiotensin-converting enzyme (ACE) inhibitor for the conversion of angiotensin I into angiotensin II. Angiotensin II is a critical circulating peptide hormone that has powerful vasoconstrictive effects and increases blood pressure. Trandolapril is used to treat hypertension, high blood pressure, congestive heart failure, and chronic renal failure as it decreases blood pressure. Trandolapril is converted into trandolaprilat through the liver after being ingested which travels in the blood to inhibit ACE which is from the lungs. Angiotensin has many vasoconstrictive effects by binding to angiotensin II type 1 receptor (AT1) in blood vessels, kidneys, hypothalamus, and posterior pituitary. In blood vessels, AT1 receptors cause vasoconstriction in the tunica media layer of smooth muscle surrounding blood vessels increasing blood pressure. Less angiotensin II that is circulating lowers the constriction of these blood vessels. AT1 receptors in the kidney are responsible for the production of aldosterone which increases salt and water retention which increases blood volume. Less angiotensin II reduces aldosterone production allowing water retention to not increase. AT1 receptors in the hypothalamus are on astrocytes which inhibit the excitatory amino acid transporter 3 from up-taking glutamate back into astrocytes. Glutamate is responsible for the activation of NMDA receptors on paraventricular nucleus neurons (PVN neurons) that lead to thirst sensation. Since angiotensin II levels are lowered, the inhibition of the uptake transporter is not limited decreasing the amount of glutamate activating NMDA on PVN neurons that make the individual crave drinking less. This lowers the blood volume as well. Lastly, the AT1 receptors on posterior pituitary gland are responsible for the release of vasopressin. Vasopressin is an anti-diuretic hormone that cases water reabsorption in the kidney as well as causing smooth muscle contraction in blood vessels increasing blood pressure. Less angiotensin II activating vasopressin release inhibits blood pressure from increasing. Overall, Trandolapril inhibits the conversion of angiotensin I into angiotensin II, a powerful vasoconstrictor and mediator of high blood pressure so decreasing levels of angiotensin will help reduce blood pressure from climbing in individuals. Overdose symptoms are due to severe hypotension leading experiencing effects such as cough, headache, and dizziness.

References
PMID 19286752, PMID 8480624, PMID 19337528, PMID 1649623, PMID 10769174, PMID 10969042, PMID 3304423, PMID 2569462, PMID 15489334, PMID 6089875, PMID 2924688, PMID 1692023, PMID 6324167